CTP biosynthesis via de novo pathway in Alkalitalea saponilacus

Class: Pyrimidine metabolism. Proteins placed by automatic annotation (unreviewed entries).

Sub-pathway: UDP from UMP (UMPK route)
Step 1 of 1: UMP kinase (EC 2.7.4.22). Genes: pyrH (SAMN03080601_03044, A0A1T5HST4)
  UMP + ATP = UDP + ADP [RHEA:24400]

Sub-pathway: CTP from UDP
Step 2 of 2: CTP synthase (glutamine hydrolyzing) (EC 6.3.4.2). Genes: pyrG (SAMN03080601_02697, A0A1T5HRV1)
  UTP + L-glutamine + ATP + H2O = CTP + L-glutamate + ADP + phosphate + 2 H(+) [RHEA:26426]
  L-glutamine + H2O = L-glutamate + NH4(+) [RHEA:15889]
  UTP + NH4(+) + ATP = CTP + ADP + phosphate + 2 H(+) [RHEA:16597]
